Methionine salvage pathway

Organism: Phaseolus vulgaris
Source: Plant Reactome R-PVU-1119624; GO: L-methionine salvage (GO:0071267)

Inferred computationally, by protein orthology, from the curated rice pathway; names of forms and residue numbers follow that pathway's proteins.

Part of: Amino acid metabolism

Steps, following the curated links (steps without a link are placed after those that make their inputs):

Step 1: Methionine adenosyltransferase
Inputs: L-Met + ATP + H2O
Outputs: AdoMet + Pi + PPi
Compartment: cytosol
Catalysed by: Homologues of S-adenosylmethionine synthetase (LOC_OS05G04510.1), methionine adenosyltransferase activity (EC 2.5.1.6)
Where:
  L-Met = L-methionine zwitterion
  AdoMet = S-adenosyl-L-methionine zwitterion
  Homologues of S-adenosylmethionine synthetase (LOC_OS05G04510.1) = any of PHAVU_001G2166001g, LOC137830172, LOC137814824, PHAVU_001G2166000g
Follows, from another pathway: 5-methyltetrahydropteroyltriglutamate--homocysteine S-methyltransferase (in S-adenosyl-L-methionine cycle)
Next: step 2

Step 2: 1-aminocyclopropane-1-carboxylate synthase
Inputs: AdoMet
Outputs: 5'-methylthioadenosine + 1-aminocyclopropane-1-carboxylate
Compartment: cytosol
Catalysed by: aminocyclopropane carboxylate synthetase, 1-aminocyclopropane-1-carboxylate synthase activity (EC 4.4.1.14)
Where:
  5'-methylthioadenosine = 5'-S-methyl-5'-thioadenosine
  1-aminocyclopropane-1-carboxylate = 1-aminocyclopropanecarboxylic acid
  aminocyclopropane carboxylate synthetase = any of Homologues of aminocyclopropane carboxylate synthase (LOC_OS04G48850.1), Homologues of aminocyclopropane carboxylase synthase (LOC_OS01G09700.1), Homologues of aminocyclopropane carboxylase synthase (LOC_OS03G51740.1)
  Homologues of aminocyclopropane carboxylate synthase (LOC_OS04G48850.1) = any of LOC137826806, LOC137819639
  Homologues of aminocyclopropane carboxylase synthase (LOC_OS01G09700.1) = any of LOC137838146, ACS7
  Homologues of aminocyclopropane carboxylase synthase (LOC_OS03G51740.1) = any of LOC137821163, LOC137810015, LOC137808198
Next: step 3
Leads on, in another pathway, to: 1-aminocyclopropane-1-carboxylate oxidase (in Ethylene biosynthesis from methionine)

Step 3: Methylthioadenosine nucleosidase
Inputs: 5'-methylthioadenosine + H2O
Outputs: 5-methylthioribose + Ade
Compartment: cytosol
Catalysed by: Homologues of MTA/SAH nucleosidase (LOC_OS06G02220.1), methylthioadenosine nucleosidase activity (EC 3.2.2.16)
Where:
  5-methylthioribose = S-methyl-5-thio-D-ribose
  Ade = adenine
  Homologues of MTA/SAH nucleosidase (LOC_OS06G02220.1) = any of PHAVU_009G0007001g, LOC137820393

Step 4: 5-methylthioribose-1-phosphate isomerase
Inputs: 5-methylthioribose-1-phosphate
Outputs: 5-methylthioribulose-1-phosphate
Compartment: cytosol
Catalysed by: LOC137820819, S-methyl-5-thioribose-1-phosphate isomerase activity (EC 5.3.1.23)
Where:
  5-methylthioribose-1-phosphate = S-methyl-5-thio-alpha-D-ribose 1-phosphate
  5-methylthioribulose-1-phosphate = S-methyl-5-thio-D-ribulose 1-phosphate

Genes (14): ACS7, LOC137808198, LOC137810015, LOC137814824, LOC137819639, LOC137820393, LOC137820819, LOC137821163, LOC137826806, LOC137830172, LOC137838146, PHAVU_001G2166000g, PHAVU_001G2166001g, PHAVU_009G0007001g